Organism: Rattus norvegicus (translated from human by orthology)
Evidence: text mining, prediction, high-throughput screens or automatic expansion of pathway diagrams; not curated as such by hand

Text-mined or predicted regulation:
1. Rara regulates transcription of [this gene product] [PAZAR, DoRothEA confidence D; PMID 17239240]
2. Transcription factors without a cited paper, each regulates transcription of [this gene product]: A6JMJ5, Kmt2a, Nr2c2 [ReMap, DoRothEA confidence D]; E2f4 [ARACNe-GTEx, PAZAR, DoRothEA confidence D]; Egr1 [JASPAR, PAZAR, DoRothEA confidence C]; Esr1, Ets1, Tfap2c [PAZAR, DoRothEA confidence D]; Hnf4a [ENCODE-proximal, PAZAR, DoRothEA confidence D]

Target: A6IAR7
Identifier: A6IAR7